UMP biosynthesis via salvage pathway in Dichanthelium oligosanthes

Class: Pyrimidine metabolism. Proteins placed by automatic annotation (unreviewed entries).

Sub-pathway: UMP from uridine
Step 1 of 1: uridine/cytidine kinase (EC 2.7.1.48). Genes: BAE44_0010922 (A0A1E5VSJ5)
  uridine + ATP = UMP + ADP + H(+) [RHEA:16825]
  cytidine + ATP = CMP + ADP + H(+) [RHEA:24674]
Step 1 of 1: uridine/cytidine kinase (EC 2.7.1.48). Genes: BAE44_0026432 (A0A1E5UI60)
  cytidine + ATP = CMP + ADP + H(+) [RHEA:24674]
  uridine + ATP = UMP + ADP + H(+) [RHEA:16825]
